Glutathione metabolism in Niveispirillum lacus

Class: Sulfur metabolism. Proteins placed by automatic annotation (unreviewed entries).

Member: glutathione gamma-glutamate hydrolase (EC 3.4.19.13); gamma-glutamyltransferase (EC 2.3.2.2). Genes: ggt (CHU95_15805, A0A255YUE4)
  glutathione + H2O = L-cysteinylglycine + L-glutamate [RHEA:28807]
  an N-terminal (5-L-glutamyl)-[peptide] + an alpha-amino acid = 5-L-glutamyl amino acid + an N-terminal L-alpha-aminoacyl-[peptide] [RHEA:23904]
  an S-substituted glutathione + H2O = an S-substituted L-cysteinylglycine + L-glutamate [RHEA:59468]
Member: glutathione gamma-glutamate hydrolase (EC 3.4.19.13); gamma-glutamyltransferase (EC 2.3.2.2). Genes: ggt (CHU95_07050, A0A255Z3E8)
  glutathione + H2O = L-cysteinylglycine + L-glutamate [RHEA:28807]
  an S-substituted glutathione + H2O = an S-substituted L-cysteinylglycine + L-glutamate [RHEA:59468]
  an N-terminal (5-L-glutamyl)-[peptide] + an alpha-amino acid = 5-L-glutamyl amino acid + an N-terminal L-alpha-aminoacyl-[peptide] [RHEA:23904]
Member: glutathione gamma-glutamate hydrolase (EC 3.4.19.13); gamma-glutamyltransferase (EC 2.3.2.2). Genes: ggt (CHU95_09745, A0A255Z0B2)
  an S-substituted glutathione + H2O = an S-substituted L-cysteinylglycine + L-glutamate [RHEA:59468]
  an N-terminal (5-L-glutamyl)-[peptide] + an alpha-amino acid = 5-L-glutamyl amino acid + an N-terminal L-alpha-aminoacyl-[peptide] [RHEA:23904]
  glutathione + H2O = L-cysteinylglycine + L-glutamate [RHEA:28807]
